A KEGG organism pathway
Organism: Comamonas squillarum (Prokaryotes > Bacteria > Betaproteobacteria > Comamonas)
The steps and any description are KEGG's general ones. This genome's genes are matched to them by orthology.
Only part of this genome's gene assignments is listed here.

## Genes
- N4T19_07075: thymidylate synthase [K00560; EC 2.1.1.45]

This pathway is Folate transport and metabolism - Comamonas squillarum.
KEGG pathway csqu04981
Class: Organismal Systems > Digestive system
